Pyrroloquinoline quinone biosynthesis in Denitrobaculum tricleocarpae

Class: Cofactor biosynthesis. Proteins placed by automatic annotation (unreviewed entries).

Member: pyrroloquinoline-quinone synthase (EC 1.3.3.11). Genes: pqqC (FKG95_00330, A0A545U0V1)
  6-(2-amino-2-carboxyethyl)-7,8-dioxo-1,2,3,4,7,8-hexahydroquinoline-2,4-dicarboxylate + 3 O2 = pyrroloquinoline quinone + 2 H2O2 + 2 H2O + H(+) [RHEA:10692]
Member: PqqA peptide cyclase (EC 1.21.98.4). Genes: pqqE (FKG95_00320, A0A545U0V6)
  [PQQ precursor protein] + S-adenosyl-L-methionine = E-Y cross-linked-[PQQ precursor protein] + 5'-deoxyadenosine + L-methionine + H(+) [RHEA:56836]
Other members. Genes: pqqB (FKG95_00335, A0A545U0T3), pqqD (FKG95_00325, A0A545U0T6), pqqA (FKG95_00340, A0A545U352)
